# Glycine, serine and threonine metabolism - Drosophila willistoni
KEGG pathway dwi00260
Organism: Drosophila willistoni (Eukaryotes > Animals > Insects > Diptera)
Projected from a reference pathway through KEGG orthologs, so not all of it need apply to this organism.
Class: Metabolism > Amino acid metabolism

Serine is derived from 3-phospho-D-glycerate, an intermediate of glycolysis, and glycine is derived from serine. Threonine is an essential amino acid, which animals cannot synthesize. In bacteria and plants, threonine is derived from aspartate.

## Serine biosynthesis, glycerate-3P => serine (module M00020, complete in this genome)
1. 3-Phospho-D-glycerate <=> 3-Phosphonooxypyruvate. 3-Phospho-D-glycerate + NAD+ <=> 3-Phosphonooxypyruvate + NADH + H+ (R01513, EC 1.1.1.95). Catalysed by D-3-phosphoglycerate dehydrogenase / 2-oxoglutarate reductase: 6641959.
2. 3-Phosphonooxypyruvate <=> O-Phospho-L-serine. O-Phospho-L-serine + 2-Oxoglutarate <=> 3-Phosphonooxypyruvate + L-Glutamate (R04173, EC 2.6.1.52). Catalysed by phosphoserine aminotransferase: 6649600.
3. O-Phospho-L-serine => L-Serine. O-Phospho-L-serine + H2O <=> L-Serine + Orthophosphate (R00582, EC 3.1.3.3). Catalysed by phosphoserine phosphatase: aay (6638792).

## Glycine cleavage system (module M00621, complete in this genome)
1. Glycine + Lipoylprotein <=> [Protein]-S8-aminomethyldihydrolipoyllysine + CO2 (R03425, EC 1.4.4.2). Catalysed by glycine cleavage system P protein (glycine dehydrogenase): 6649544.
2. [Protein]-S8-aminomethyldihydrolipoyllysine + Tetrahydrofolate <=> Dihydrolipoylprotein + 5,10-Methylenetetrahydrofolate + Ammonia (R04125, EC 2.1.2.10). Catalysed by glycine cleavage system T protein (aminomethyltransferase): 6642313.
3. Dihydrolipoylprotein => Lipoylprotein. Dihydrolipoylprotein + NAD+ <=> Lipoylprotein + NADH + H+ (R03815, EC 1.8.1.4). Catalysed by dihydrolipoyl dehydrogenase: 6645678.
4. From the substrate of step 2: Glycine + Tetrahydrofolate => Ammonia + 5,10-Methylenetetrahydrofolate. Glycine + Tetrahydrofolate + NAD+ <=> 5,10-Methylenetetrahydrofolate + Ammonia + CO2 + NADH + H+ (R01221, EC 1.4.1.27). Catalysed by glycine cleavage system P protein (glycine dehydrogenase): 6649544; dihydrolipoyl dehydrogenase: 6645678; glycine cleavage system T protein (aminomethyltransferase): 6642313; glycine cleavage system H protein: ppl (6645776).

## Cysteine biosynthesis, homocysteine + serine => cysteine (module M00338, complete in this genome)
1. L-Serine + L-Homocysteine => L-Cystathionine. L-Serine + L-Homocysteine <=> L-Cystathionine + H2O (R01290, EC 4.2.1.22). Catalysed by cystathionine beta-synthase: 6648424.
2. L-Cystathionine <=> L-Cysteine. L-Cystathionine + H2O <=> L-Cysteine + Ammonia + 2-Oxobutanoate (R01001, EC 4.4.1.1). Catalysed by cystathionine gamma-lyase: Cth (6639663), 6645244.

## Further reactions
* Glycine <=> L-Serine. 5,10-Methylenetetrahydrofolate + Glycine + H2O <=> Tetrahydrofolate + L-Serine (R00945, EC 2.1.2.1). Catalysed by glycine hydroxymethyltransferase: 124461068, Shmt (6641349).
* L-Serine => Pyruvate. L-Serine <=> Pyruvate + Ammonia (R00220, EC 4.3.1.19). Catalysed by threonine dehydratase: 6647895.
* Sarcosine => Glycine. Sarcosine + Tetrahydrofolate + Electron-transferring flavoprotein <=> Glycine + 5,10-Methylenetetrahydrofolate + Reduced electron-transferring flavoprotein (R00611, EC 1.5.8.3). Catalysed by sarcosine dehydrogenase: Sardh (6652181).
* Betaine aldehyde => Betaine. Betaine aldehyde + NAD+ + H2O <=> Betaine + NADH + 2 H+ (R02565, EC 1.2.1.8). Catalysed by aldehyde dehydrogenase family 7 member A1: Aldh7A1 (6643070).
* Betaine aldehyde => Betaine. Betaine aldehyde + NADP+ + H2O <=> Betaine + NADPH + 2 H+ (R02566, EC 1.2.1.8). Catalysed by aldehyde dehydrogenase family 7 member A1: Aldh7A1.
* L-Threonine <=> Glycine. L-Threonine <=> Glycine + Acetaldehyde (R00751, EC 4.1.2.48). Catalysed by threonine aldolase: 6646584, 6651575.
* Glycine => Glyoxylate. Glycine + H2O + Oxygen <=> Glyoxylate + Ammonia + Hydrogen peroxide (R00366, EC 1.4.3.3). Catalysed by D-amino-acid oxidase: Daao2 (6644163).
* Glycine <=> Sarcosine. S-Adenosyl-L-methionine + Glycine <=> S-Adenosyl-L-homocysteine + Sarcosine (R00367, EC 2.1.1.20). Catalysed by glycine N-methyltransferase: 6651484.
* Glycine <=> L-2-Amino-3-oxobutanoic acid. Acetyl-CoA + Glycine <=> CoA + L-2-Amino-3-oxobutanoic acid (R00371, EC 2.3.1.29). Catalysed by glycine C-acetyltransferase: Gcat (6646415).
* Aminoacetone => Methylglyoxal. Aminoacetone + H2O + Oxygen <=> Methylglyoxal + Ammonia + Hydrogen peroxide (R02529, EC 1.4.3.4). Catalysed by monoamine oxidase: shps (6647825).
* Glycine <=> Glyoxylate. Glycine + 2-Oxoglutarate <=> Glyoxylate + L-Glutamate (R00372, EC 2.6.1.44). Catalysed by alanine-glyoxylate transaminase / (R)-3-amino-2-methylpropionate-pyruvate transaminase: 6645706; alanine-glyoxylate transaminase / serine-glyoxylate transaminase / serine-pyruvate transaminase: Agxt (6641197).
* Glycine => 5-Aminolevulinate. Succinyl-CoA + Glycine <=> 5-Aminolevulinate + CoA + CO2 (R00830, EC 2.3.1.37). Catalysed by 5-aminolevulinate synthase: Alas (6641040).
* Glycine <=> L-Allothreonine. L-Allothreonine <=> Glycine + Acetaldehyde (R06171, EC 4.1.2.48). Catalysed by threonine aldolase: 6646584, 6651575.
* L-Threonine => 2-Oxobutanoate. L-Threonine <=> 2-Oxobutanoate + Ammonia (R00996, EC 4.3.1.19). Catalysed by threonine dehydratase: 6647895.
* L-Threonine => L-2-Amino-3-oxobutanoic acid. L-Threonine + NAD+ <=> L-2-Amino-3-oxobutanoic acid + NADH + H+ (R01465, EC 1.1.1.103). Catalysed by threonine 3-dehydrogenase: Tdh (6646366).
* L-Serine <=> Hydroxypyruvate. L-Serine + Pyruvate <=> Hydroxypyruvate + L-Alanine (R00585, EC 2.6.1.51). Catalysed by alanine-glyoxylate transaminase / serine-glyoxylate transaminase / serine-pyruvate transaminase: Agxt.
* L-Serine <=> Glycine. L-Serine + Glyoxylate <=> Hydroxypyruvate + Glycine (R00588, EC 2.6.1.45). Catalysed by alanine-glyoxylate transaminase / serine-glyoxylate transaminase / serine-pyruvate transaminase: Agxt.
* L-Serine => L-Cysteine. L-Serine + Hydrogen sulfide <=> L-Cysteine + H2O (R00891, EC 4.2.1.22). Catalysed by cystathionine beta-synthase: 6648424.
* D-Glycerate <=> Hydroxypyruvate. D-Glycerate + NAD+ <=> Hydroxypyruvate + NADH + H+ (R01388, EC 1.1.1.81). Catalysed by glyoxylate/hydroxypyruvate reductase: 6642378, 6651291.
* D-Glycerate <=> Hydroxypyruvate. D-Glycerate + NADP+ <=> Hydroxypyruvate + NADPH + H+ (R01392, EC 1.1.1.79, 1.1.1.81). Catalysed by glyoxylate/hydroxypyruvate reductase: 6642378, 6651291.
* D-Glycerate => 2-Phospho-D-glycerate. D-Glycerate + ATP <=> 2-Phospho-D-glycerate + ADP (R08572, EC 2.7.1.165). Catalysed by glycerate 2-kinase: 6641620.
* 2-Phospho-D-glycerate <=> 3-Phospho-D-glycerate (R01518, EC 5.4.2.11). Catalysed by 2,3-bisphosphoglycerate-dependent phosphoglycerate mutase: 6647149, 6650679.

## Modules complete in this genome
* Serine biosynthesis, glycerate-3P => serine (M00020)
* Cysteine biosynthesis, homocysteine + serine => cysteine (M00338)
* Glycine cleavage system (M00621)
